A KEGG organism pathway
Organism: Pseudomonas silesiensis (Prokaryotes > Bacteria > other Gammaproteobacteria > Pseudomonas)
Derived from the reference map by orthology, which does not show that the pathway is active here.

[Interactions and regulation (reference wiring, genes placed by orthology)]
  PMA3_25405 [fruB]/PMA3_24090 [fruB] activates PMA3_25395 [fruA] by phosphorylation.
  PMA3_25400 [fruK] is linked to beta-D-Fructose 1,6-bisphosphate (relation type not given).
  PMA3_28735 [ptsP] activates PMA3_25105 [ptsO] by phosphorylation.
  PMA3_25105 [ptsO] activates PMA3_25095 [ptsN] by phosphorylation.
  Nitrogen is linked to PMA3_25095 [ptsN] (relation type not given).
  alpha,alpha-Trehalose is linked to PMA3_24105 [treB] (relation type not given).
  PMA3_24105 [treB] is linked to alpha,alpha'-Trehalose 6-phosphate (relation type not given).

[Genes]
  PMA3_24105: trehalose permease IIC protein [K02819; EC 2.7.1.201]
  PMA3_25405: PTS fructose transporter subunit IIA [K23993; EC 2.7.3.9, 2.7.1.202]
  PMA3_24090: PTS mannose transporter subunit IIC [K23993; EC 2.7.3.9, 2.7.1.202]
  PMA3_25395: PTS fructose transporter subunit IIBC [K02770; EC 2.7.1.202]
  PMA3_25400: 1-phosphofructokinase [K00882; EC 2.7.1.56]
  PMA3_28735: phosphoenolpyruvate--protein phosphotransferase [K08484; EC 2.7.3.9]
  PMA3_25105: phosphocarrier protein HPr [K08485]
  PMA3_25095: PTS fructose transporter subunit IIA [K02806; EC 2.7.1.-]

Name of this pathway: Phosphotransferase system (PTS) - Pseudomonas silesiensis
KEGG pathway psil02060
Class: Environmental Information Processing > Membrane transport

The phosphoenolpyruvate (PEP)-dependent phosphotransferase system (PTS) is a major mechanism used by bacteria for uptake of carbohydrates, particularly hexoses, hexitols, and disaccharides, where the source of energy is from PEP. The PTS consists of two general components, enzyme I (EI) and histidine phosphocarrier protein (HPr), and of membrane-bound sugar specific permeases (enzymes II). Each enzyme II (EII) complex consists of one or two hydrophobic integral membrane domains (domains C and D) and two hydrophilic domains (domains A and B). EII complexes may exist as distinct proteins or as a single multidomain protein. The PTS catalyzes the uptake of carbohydrates and their conversion into their respective phosphoesters during transport. There are four successive phosphoryl transfers in the PTS. Initial autophosphorylation of EI, using PEP as a substrate, is followed by transfer of the phosphoryl group from EI to HPr. EIIA catalyzes the self-phosphoryl transfer from HPr after which the phosphoryl group is transferred to histidine or cysteine residues of EIIB. The sugar is transported through the membrane-bound EIIC and is phosphorylated by the appropriate sugar-specific EIIB.
